Organism: Arthrobacter alpinus. Proteins placed by automatic annotation (unreviewed entries).

Sub-pathway: (S)-tetrahydrodipicolinate from L-aspartate
Step 1 of 4: aspartate kinase (EC 2.7.2.4). Genes: AOC05_17000 (A0A0M4RFF3)
  L-aspartate + ATP = 4-phospho-L-aspartate + ADP [RHEA:23776]
Step 2 of 4: aspartate-semialdehyde dehydrogenase (EC 1.2.1.11). Genes: AOC05_13035 (A0A0M4RCU2)
  L-aspartate 4-semialdehyde + phosphate + NADP(+) = 4-phospho-L-aspartate + NADPH + H(+) [RHEA:24284]
Step 3 of 4: 4-hydroxy-tetrahydrodipicolinate synthase (EC 4.3.3.7). Genes: dapA (AOC05_03930, A0A0M4RA64)
  L-aspartate 4-semialdehyde + pyruvate = (2S,4S)-4-hydroxy-2,3,4,5-tetrahydrodipicolinate + H2O + H(+) [RHEA:34171]
Step 4 of 4: 4-hydroxy-tetrahydrodipicolinate reductase (EC 1.17.1.8). Genes: dapB (AOC05_03915, A0A0M3UFV4)
  (S)-2,3,4,5-tetrahydrodipicolinate + NAD(+) + H2O = (2S,4S)-4-hydroxy-2,3,4,5-tetrahydrodipicolinate + NADH + H(+) [RHEA:35323]
  (S)-2,3,4,5-tetrahydrodipicolinate + NADP(+) + H2O = (2S,4S)-4-hydroxy-2,3,4,5-tetrahydrodipicolinate + NADPH + H(+) [RHEA:35331]

Sub-pathway: DL-2,6-diaminopimelate from (S)-tetrahydrodipicolinate
Step 1 of 1: diaminopimelate dehydrogenase (EC 1.4.1.16). Genes: AOC05_12210 (A0A0M5M407)
  meso-2,6-diaminopimelate + NADP(+) + H2O = (S)-2-amino-6-oxoheptanedioate + NH4(+) + NADPH + H(+) [RHEA:13561]

Sub-pathway: LL-2,6-diaminopimelate from (S)-tetrahydrodipicolinate (succinylase route)
Step 1 of 3: 2,3,4,5-tetrahydropyridine-2,6-dicarboxylate N-succinyltransferase (EC 2.3.1.117). Genes: dapD (AOC05_11805, A0A0M4RCE8)
  (S)-2,3,4,5-tetrahydrodipicolinate + succinyl-CoA + H2O = (S)-2-succinylamino-6-oxoheptanedioate + CoA [RHEA:17325]

Sub-pathway: DL-2,6-diaminopimelate from LL-2,6-diaminopimelate
Step 1 of 1: diaminopimelate epimerase (EC 5.1.1.7). Genes: dapF (AOC05_03995, A0A0M5M3H3)
  (2S,6S)-2,6-diaminopimelate = meso-2,6-diaminopimelate [RHEA:15393]

Sub-pathway: L-lysine from DL-2,6-diaminopimelate
Step 1 of 1: diaminopimelate decarboxylase (EC 4.1.1.20). Genes: lysA (AOC05_10230, A0A0M4RP70)
  meso-2,6-diaminopimelate + H(+) = L-lysine + CO2 [RHEA:15101]

Pathway: L-lysine biosynthesis via DAP pathway (amino-acid biosynthesis) in Arthrobacter alpinus.
